Protein translocation > endoplasmic reticulum > GET post-translational insertion system > component GET1
Aquilegia oxysepala, MapMan bin assignment (PLAZA 5.0)

Identifier: 23.3.2.2
Parent bin: Protein translocation > endoplasmic reticulum > GET post-translational insertion system

Genes assigned to this bin (1):
- Aqoxy5G01013
